Organism: Streptomyces katrae. Proteins placed by automatic annotation (unreviewed entries).

Member: phenylacetate--CoA ligase (EC 6.2.1.30). Genes: VR44_20075 (A0A0F4J9V0)
  2-phenylacetate + ATP + CoA = phenylacetyl-CoA + AMP + diphosphate [RHEA:20956]

Pathway: phenylacetate degradation (aromatic compound metabolism) in Streptomyces katrae.
